Clusters of the STRING functional association network
Organism: Vibrio parahaemolyticus

Ribosome: rplI, rpsR, rpsF, rpmB, rpmG, rplU, rpmA
Mixed, incl. PilZ domain, and Trp repressor/replication initiator: KOH19680.1, KOH19681.1, KOH19682.1, KOH19683.1, KOH19684.1, trpR
Mixed, incl. Polysaccharide biosynthetic process, and Soluble ligand binding domain: KOH24838.1, KOH24992.1, KOH24993.1, KOH24994.1, KOH24995.1, KOH24996.1, KOH24997.1, KOH25001.1, KOH25002.1, KOH20880.1, KOH21558.1, KOH20881.1, KOH20882.1, KOH20884.1, KOH20885.1, KOH20886.1, KOH20887.1, KOH20888.1, KOH20889.1, KOH20890.1, KOH20891.1, KOH20892.1, KOH21001.1, KOH21003.1, KOH20603.1, cod, KOH19400.1, KOH19401.1, KOH19402.1, KOH19403.1, KOH19404.1, KOH19405.1, KOH19406.1, KOH19407.1, KOH19408.1, KOH19416.1, KOH19417.1, KOH19418.1, KOH19419.1, KOH19421.1, KOH19422.1, KOH19423.1, KOH19424.1, KOH19425.1, KOH19428.1, KOH19429.1, KOH18114.1, KOH18115.1, KOH18684.1
Mixed, incl. Polysaccharide biosynthetic process, and Soluble ligand binding domain: KOH24838.1, KOH25001.1, KOH25002.1, KOH20880.1, KOH21558.1, KOH20881.1, KOH20882.1, KOH20884.1, KOH20885.1, KOH20886.1, KOH20887.1, KOH20888.1, KOH20889.1, KOH20890.1, KOH20891.1, KOH20892.1, KOH21001.1, KOH21003.1, KOH20603.1, cod, KOH19400.1, KOH19401.1, KOH19402.1, KOH19403.1, KOH19404.1, KOH19405.1, KOH19406.1, KOH19407.1, KOH19408.1, KOH19416.1, KOH19417.1, KOH19418.1, KOH19419.1, KOH19421.1, KOH19422.1, KOH19423.1, KOH19424.1, KOH19425.1, KOH19428.1, KOH19429.1, KOH18114.1, KOH18115.1, KOH18684.1
Polysaccharide biosynthetic process, and Soluble ligand binding domain: KOH24838.1, KOH25001.1, KOH25002.1, KOH20880.1, KOH21558.1, KOH20881.1, KOH20882.1, KOH20884.1, KOH20885.1, KOH20886.1, KOH20887.1, KOH20888.1, KOH20889.1, KOH20890.1, KOH20891.1, KOH20892.1, KOH21001.1, KOH21003.1, KOH20603.1, cod, KOH19416.1, KOH19417.1, KOH19418.1, KOH19419.1, KOH19421.1, KOH19422.1, KOH19423.1, KOH19424.1, KOH19425.1, KOH19428.1, KOH19429.1, KOH18114.1, KOH18115.1, KOH18684.1
Polysaccharide biosynthetic process, and Soluble ligand binding domain: KOH24838.1, KOH25001.1, KOH25002.1, KOH20880.1, KOH21558.1, KOH20881.1, KOH20882.1, KOH20884.1, KOH20885.1, KOH20886.1, KOH20887.1, KOH20888.1, KOH20889.1, KOH20890.1, KOH20891.1, KOH20892.1, KOH21001.1, KOH21003.1, KOH20603.1, KOH19416.1, KOH19417.1, KOH19418.1, KOH19419.1, KOH19421.1, KOH19428.1, KOH19429.1
Mixed, incl. Glycosyl transferases group 1, and Nucleotide-sugar biosynthetic process: KOH20880.1, KOH21558.1, KOH20881.1, KOH20882.1, KOH20884.1, KOH20885.1, KOH20886.1, KOH20887.1, KOH20888.1, KOH20889.1, KOH20890.1, KOH20891.1, KOH20892.1, KOH21001.1, KOH21003.1, KOH19418.1, KOH19421.1, KOH19429.1
Nucleotide-sugar biosynthetic process, and Nucleotidyl transferase domain: KOH21001.1, KOH21003.1, KOH19418.1, KOH19421.1, KOH19429.1
Glycosyl transferases group 1, and Bacterial sugar transferase: KOH20888.1, KOH20889.1, KOH20890.1, KOH20891.1, KOH20892.1
Mixed, incl. O-Antigen ligase, and Polysaccharide export protein: KOH24838.1, KOH25001.1, KOH25002.1, KOH20603.1, KOH19428.1
Mixed, incl. glutamate-1-semialdehyde 2,1-aminomutase activity, and NAD dependent epimerase/dehydratase family: KOH19404.1, KOH19405.1, KOH19406.1, KOH19407.1, KOH19408.1
Mixed, incl. VanZ like family , and Polysaccharide biosynthesis protein: KOH24992.1, KOH24993.1, KOH24994.1, KOH24995.1, KOH24996.1, KOH24997.1
Lipopolysaccharide biosynthesis, and Lipopolysaccharide core region metabolic process: lpxH, kdsB, lpxK, kdsA, KOH21498.1, KOH20640.1, KOH19384.1, KOH19395.1, KOH19396.1, KOH19397.1, KOH19399.1, KOH19409.1, waaF, hldD, lpxC, lpxL, gmhA, lpxB, lpxA, fabZ, LpxD, KOH18533.1
Lipid A biosynthesis, and Lipopolysaccharide biosynthesis: lpxH, kdsB, lpxK, kdsA, KOH20640.1, lpxC, lpxB, lpxA, fabZ, LpxD
Lipid A biosynthesis: lpxH, lpxC, lpxA, fabZ, LpxD
Lipopolysaccharide biosynthesis, and Lipid A biosynthesis: kdsB, lpxK, kdsA, KOH20640.1, lpxB
Lipopolysaccharide core region metabolic process: KOH19395.1, KOH19396.1, KOH19397.1, KOH19399.1, KOH19409.1, waaF
Thiamine metabolism, and Phosphate ion transport: KOH25211.1, KOH25212.1, crcB, thiC, thiE, KOH25216.1, KOH25217.1, KOH25241.1, thiH, KOH24605.1, tenA, thiM, thiE-2, rsgA, KOH24957.1, KOH24958.1, KOH24959.1, pstB, ppk2, pstB-2, pstA, KOH22580.1, KOH22582.1, KOH22238.1, KOH22365.1, rsgA-2, KOH21051.1, KOH21130.1, KOH21520.1, ppa, KOH17919.1, KOH18234.1, KOH17383.1
Thiamine metabolism: thiC, thiE, KOH25216.1, KOH25217.1, KOH25241.1, thiH, KOH24605.1, tenA, thiM, thiE-2, rsgA, KOH22365.1, rsgA-2, KOH21051.1, KOH21520.1, KOH18234.1, KOH17383.1
Thiamine metabolic process: thiC, thiE, KOH25216.1, KOH25217.1, KOH25241.1, thiH, KOH24605.1, tenA, thiM, thiE-2
Thiamine biosynthetic process: thiC, KOH25216.1, KOH25217.1, KOH25241.1, thiH
Thiamine biosynthesis, and Thiamine monophosphate synthase: thiE, KOH24605.1, tenA, thiM, thiE-2
Mixed, incl. RsgA GTPase domain, and Alkaline phosphatase homologues: rsgA, KOH22365.1, rsgA-2, KOH21051.1, KOH21520.1, KOH18234.1, KOH17383.1
Phosphate ion transport, and Inorganic diphosphatase activity: KOH24957.1, KOH24958.1, KOH24959.1, pstB, ppk2, pstB-2, pstA, KOH22580.1, KOH22582.1, KOH22238.1, KOH21130.1, ppa, KOH17919.1
Phosphate ion binding, and Inorganic phosphate transmembrane transporter activity: pstB-2, pstA, KOH22580.1, KOH22582.1, KOH22238.1
Mixed, incl. Maltose acetyltransferase, and TRAM domain: KOH17907.1, KOH17908.1, KOH18471.1, KOH18472.1, KOH18473.1, prfC, rimI, KOH18477.1, rumA, KOH17336.1
Mixed, incl. TRAM domain, and Deoxyribonuclease, TatD-related, conserved site: KOH18471.1, KOH18472.1, KOH18473.1, prfC, rumA
Mixed, incl. Cof family, and Telomere recombination: KOH19560.1, KOH17807.1, KOH18059.1, KOH18060.1, KOH18184.1
Mixed, incl. Anaerobic respiration, and 4Fe-4S ferredoxin-type, iron-sulphur binding domain: KOH24612.1, KOH24613.1, napG, napH, KOH20842.1, KOH20843.1, KOH20844.1, KOH20845.1, KOH20846.1, KOH20847.1, KOH20848.1, KOH20849.1, KOH20850.1, KOH20852.1, KOH20853.1, KOH20854.1, KOH20855.1, KOH20856.1, KOH20897.1, KOH20898.1, KOH20899.1, KOH20900.1, KOH21083.1, KOH21084.1, KOH21085.1, KOH21086.1, KOH21102.1, KOH21133.1, KOH21576.1, torE, KOH21240.1, KOH18753.1, KOH18106.1, KOH18107.1, KOH18108.1, KOH17284.1, KOH17527.1, KOH17285.1, KOH17286.1
Anaerobic respiration, and 4Fe-4S binding domain: KOH24612.1, KOH24613.1, napG, napH, KOH20897.1, KOH20898.1, KOH20899.1, KOH20900.1, KOH21083.1, KOH21102.1, KOH21133.1, KOH21576.1, KOH21240.1, KOH18753.1, KOH18106.1, KOH18107.1, KOH18108.1, KOH17284.1, KOH17527.1, KOH17285.1, KOH17286.1
NapC/NirT cytochrome c, N-terminal, and Molybdopterin cofactor binding: KOH24612.1, KOH24613.1, napG, napH, KOH20897.1, KOH21083.1, KOH21133.1, KOH21576.1, KOH21240.1, KOH17284.1, KOH17527.1, KOH17285.1, KOH17286.1
Mixed, incl. Denitrification pathway, and Molybdopterin dinucleotide-binding domain: KOH20897.1, KOH17284.1, KOH17527.1, KOH17285.1, KOH17286.1
trimethylamine-N-oxide reductase (cytochrome c) activity, and NapC/NirT cytochrome c, N-terminal: KOH24612.1, KOH24613.1, KOH21133.1, KOH21576.1, KOH21240.1
Thiosulfate sulfurtransferase activity, and NrfD family: KOH21102.1, KOH18753.1, KOH18106.1, KOH18107.1, KOH18108.1
Mixed, incl. Formate dehydrogenase (NAD+) activity, and FdhD/NarQ family: KOH20842.1, KOH20843.1, KOH20844.1, KOH20845.1, KOH20846.1, KOH20847.1, KOH20848.1, KOH20850.1, KOH20855.1, KOH20856.1
Formate dehydrogenase (NAD+) activity, and TorD-like superfamily: KOH20843.1, KOH20844.1, KOH20845.1, KOH20847.1, KOH20848.1
Mixed, incl. Prosthetic group metabolic process, and Nitrogen metabolism: KOH24606.1, KOH24607.1, KOH24763.1, KOH22738.1, KOH22233.1, KOH22320.1, KOH22321.1, KOH21964.1, KOH21965.1, KOH20857.1, KOH20858.1, KOH20859.1, KOH21110.1, KOH21111.1, nrfA, MoaE, moaD, moaC, moaB, moaA, KOH17305.1, KOH17306.1, KOH17390.1, cobA, KOH17392.1, KOH17393.1, KOH17394.1, KOH17535.1, KOH17395.1, KOH17396.1, nirD-2, KOH17446.1, nirD, KOH17448.1, modB
Mixed, incl. Nitrogen metabolism, and Oxidoreductase FAD-binding domain: KOH24606.1, KOH24607.1, KOH24763.1, KOH22738.1, KOH21964.1, KOH21965.1, KOH21110.1, KOH21111.1, nrfA, KOH17390.1, cobA, KOH17392.1, KOH17393.1, KOH17394.1, KOH17535.1, KOH17395.1, KOH17396.1, nirD-2, KOH17446.1, nirD, KOH17448.1
Mixed, incl. Nitrate assimilation, and Oxidoreductase FAD-binding domain: KOH24763.1, KOH22738.1, KOH21964.1, KOH21965.1, KOH21110.1, KOH21111.1, nrfA, KOH17390.1, nirD-2, KOH17446.1, nirD, KOH17448.1
MOSC domain, and Oxidoreductase FAD-binding domain: KOH24763.1, KOH22738.1, KOH21965.1, KOH21110.1, KOH21111.1
